Terpenoid backbone biosynthesis in Pleurocapsa sp. PCC 7327
Subsystem of KBase model GCF_000317025.1, a genome-scale metabolic model of Pleurocapsa sp. PCC 7327. It holds 13 reactions and 10 genes.
The model file names no subsystems; reactions are grouped by the subsystem or pathway that their identifiers have in BiGG, VMH, KEGG or MetaCyc, so a group may be only a fragment of its pathway.

- NADPH + H+ + 1-Hydroxy-2-methyl-2-butenyl 4-diphosphate -> H2O + NADP + DMAPP in the cytosol. dimethyallyl diphosphate:NADP+ oxidoreductase (EC 1.17.1.2), encoded by PLE7327_RS02640.
- Isopentenyldiphosphate <-> DMAPP in the cytosol. Isopentenyl-diphosphate delta3-delta2-isomerase (EC 5.3.3.2), encoded by PLE7327_RS20665 or PLE7327_RS06070.
- Isopentenyldiphosphate + DMAPP -> PPi + H+ + Geranyldiphosphate in the cytosol. Dimethylallyl-diphosphate:isopentenyl-diphosphate (EC 2.5.1.1), encoded by PLE7327_RS14090.
- Isopentenyldiphosphate + Geranyldiphosphate -> PPi + H+ + Farnesyldiphosphate in the cytosol. Geranyl-diphosphate:isopentenyl-diphosphate geranyltrans-transferase (EC 2.5.1.10), encoded by PLE7327_RS03950 or PLE7327_RS14090.
- Isopentenyldiphosphate + Farnesyldiphosphate -> PPi + H+ + Geranylgeranyl diphosphate in the cytosol. trans,trans-Farnesyl-diphosphate:isopentenyl-diphosphate farnesyltranstransferase (EC 2.5.1.29), encoded by PLE7327_RS03950.
- 8 Isopentenyldiphosphate + Farnesyldiphosphate <-> 8 PPi + 8 H+ + Bactoprenyl diphosphate in the cytosol. Undecaprenyl diphosphate synthase (EC 2.5.1.31), encoded by PLE7327_RS18140.
- NADP + 2-C-methyl-D-erythritol4-phosphate <-> NADPH + H+ + 1-deoxy-D-xylulose5-phosphate in the cytosol. 1-Deoxy-D-xylulose-5-phosphate isomeroreductase (EC 1.1.1.267), encoded by PLE7327_RS01165.
- NADH + H+ + 1-Hydroxy-2-methyl-2-butenyl 4-diphosphate -> H2O + NAD + DMAPP in the cytosol. 1-hydroxy-2-methyl-2-(E)-butenyl 4-diphosphate reductase (dmpp) (EC 1.17.1.2), encoded by PLE7327_RS02640.
- NADH + H+ + 1-Hydroxy-2-methyl-2-butenyl 4-diphosphate -> H2O + NAD + Isopentenyldiphosphate in the cytosol. isopentenyl-diphosphate:NAD+ oxidoreductase (EC 1.17.1.2), encoded by PLE7327_RS02640.
- CTP + 2-C-methyl-D-erythritol4-phosphate <-> PPi + 4--cytidine5-diphospho-2-C-methyl-D-erythritol in the cytosol. CTP: 2-C-Methyl-D-erythritol 4-phosphate cytidylyltransferase (EC 2.7.7.60), encoded by PLE7327_RS00225.
- ATP + 4--cytidine5-diphospho-2-C-methyl-D-erythritol <-> ADP + H+ + 2-phospho-4--cytidine5-diphospho-2-C-methyl-D-erythritol in the cytosol. ATP:4-(Cytidine 5'-diphospho)-2-C-methyl-D-erythritol 2-phosphotransferase (EC 2.7.1.148), encoded by PLE7327_RS15590.
- 2-phospho-4--cytidine5-diphospho-2-C-methyl-D-erythritol <-> CMP + 2-C-methyl-D-erythritol2-4-cyclodiphosphate in the cytosol. 2-Phospho-4-(cytidine 5'-diphospho)-2-C-methyl-D-erythritol CMP-lyase (cyclizing) (EC 4.6.1.12), encoded by PLE7327_RS09745.
- NADPH + H+ + 1-Hydroxy-2-methyl-2-butenyl 4-diphosphate -> H2O + NADP + Isopentenyldiphosphate in the cytosol. isopentenyl-diphosphate:NAD(P)+ oxidoreductase (EC 1.17.1.2), encoded by PLE7327_RS02640.

Genes: PLE7327_RS02640, PLE7327_RS03950, PLE7327_RS01165, PLE7327_RS20665, PLE7327_RS06070, PLE7327_RS09745, PLE7327_RS15590, PLE7327_RS00225, PLE7327_RS14090, PLE7327_RS18140